Biotin biosynthesis in Sinomonas atrocyanea KCTC 3377

Genome GCF_001577305.1 (Actinomycetota); 4 of 8 orthologous groups present.

- UbiE, Ubiquinone/menaquinone biosynthesis C-methylase UbiE/MenG (COG2226): SA2016_RS10200 (WP_066497765.1, 282 aa), SA2016_RS12815 (WP_066498642.1, 254 aa), SA2016_RS15685 (WP_084249581.1, 260 aa), SA2016_RS16740 (WP_066500274.1, 276 aa), SA2016_RS19945 (WP_066501642.1, 267 aa)
- CypX, Cytochrome P450 (COG2124; EC 1.14.14.46): SA2016_RS03745 (WP_066495427.1, 388 aa), SA2016_RS19105 (WP_066501301.1, 447 aa)
- BioF, 7-keto-8-aminopelargonate synthetase (COG0156; EC 2.3.1.47): SA2016_RS07730 (WP_066502172.1, 406 aa)
- BirA2, Biotin-protein ligase (COG0340; EC 6.3.4.15): SA2016_RS07600 (WP_066497068.1, 296 aa)
Not found in this genome: BioW (COG1424), BioA (COG0161), BioD (COG0132), BioB (COG0502)
